Pathway: Basal transcription factors - Durio zibethinus (durian)
KEGG pathway dzi03022
Organism: Durio zibethinus (durian) (Eukaryotes > Plants > Eudicots > Mallow family)
Projected from a reference pathway through KEGG orthologs, so not all of it need apply to this organism.
Class: Genetic Information Processing > Transcription

Genes:
- 111281978: cyclin-dependent kinase D-3-like isoform X1 [K02202; EC 2.7.11.22, 2.7.11.23]
- 111289632: cyclin-dependent kinase D-2-like isoform X1 [K02202; EC 2.7.11.22, 2.7.11.23]
- 111277237: TATA-box-binding protein [K03120]
- 111277784: TATA-box-binding protein-like [K03120]
- 111278547: TATA-box-binding protein 2-like [K03120]
- 111295743: TATA-box-binding protein-like isoform X1 [K03120]
- 111295951: TATA-box-binding protein-like [K03120]
- 111296116: TATA-box-binding protein-like [K03120]
- 111296349: TATA-box-binding protein-like [K03120]
- 111296815: TATA-box-binding protein 1-like [K03120]
- 111297269: TATA-box-binding protein 2-like [K03120]
- 111284843: transcription initiation factor IIA large subunit-like [K03122]
- 111303657: transcription initiation factor IIA large subunit-like isoform X1 [K03122]
- 111283702: transcription initiation factor IIA subunit 2 [K03123]
- 111312472: transcription initiation factor IIA subunit 2 [K03123]
- 111315513: transcription initiation factor IIA subunit 2-like isoform X1 [K03123]
- 111293362: transcription initiation factor IIB-like [K03124]
- 111293369: transcription initiation factor IIB-like [K03124]
- 111293596: transcription initiation factor IIB-2-like [K03124]
- 111296205: transcription initiation factor IIB-2 [K03124]
- 111300037: plant-specific TFIIB-related protein 1 [K03124]
- 111304420: transcription initiation factor IIB-like isoform X1 [K03124]
- 111311494: transcription initiation factor IIB-2-like [K03124]
- 111312263: transcription initiation factor IIB-2-like [K03124]
- HAF01 (111279300): transcription initiation factor TFIID subunit 1 isoform X1 [K03125; EC 2.3.1.48, 2.7.11.1]
- 111274688: transcription initiation factor TFIID subunit 12b-like [K03126]
- 111280840: transcription initiation factor TFIID subunit 12b-like isoform X1 [K03126]
- 111295357: transcription initiation factor TFIID subunit 12-like [K03126]
- 111296413: transcription initiation factor TFIID subunit 12-like isoform X1 [K03126]
- 111311735: transcription initiation factor TFIID subunit 12-like isoform X1 [K03126]
- TAF13 (111291834): transcription initiation factor TFIID subunit 13 [K03127]
- TAF2 (111291314): transcription initiation factor TFIID subunit 2 isoform X1 [K03128]
- 111276415: transcription initiation factor TFIID subunit 4b-like isoform X1 [K03129]
- 111306374: LOW QUALITY PROTEIN: transcription initiation factor TFIID subunit 4b-like [K03129]
- 111312558: transcription initiation factor TFIID subunit 4b-like isoform X1 [K03129]
- TAF5 (111284675): transcription initiation factor TFIID subunit 5-like [K03130]
- 111275638: transcription initiation factor TFIID subunit 6-like isoform X1 [K03131]
- 111314533: transcription initiation factor TFIID subunit 6-like isoform X1 [K03131]
- TAF7 (111301807): transcription initiation factor TFIID subunit 7 [K03132]
- 111302791: transcription initiation factor TFIID subunit 7-like isoform X1 [K03132]
- 111274693: transcription initiation factor TFIID subunit 9-like [K03133]
- 111279016: transcription initiation factor TFIID subunit 9-like [K03133]
- 111284917: transcription initiation factor TFIID subunit 10 isoform X1 [K03134]
- 111284918: transcription initiation factor TFIID subunit 10-like isoform X1 [K03134]
- 111299440: transcription initiation factor TFIID subunit 10-like [K03134]
- 111302842: transcription initiation factor TFIID subunit 10-like isoform X1 [K03134]
- 111302773: transcription initiation factor TFIID subunit 11-like [K03135]
- 111305641: general transcription factor IIE subunit 1-like [K03136]
- 111314570: general transcription factor IIE subunit 1-like [K03136]
- 111290892: general transcription factor IIE subunit 2-like [K03137]
- 111306269: general transcription factor IIE subunit 2-like [K03137]
- 111275251: transcription initiation factor IIF subunit alpha-like isoform X1 [K03138]
- RAP74 (111278308): transcription initiation factor IIF subunit alpha isoform X1 [K03138]
- 111309841: general transcription factor IIF subunit 2-like [K03139; EC 5.6.2.-]
- 111312771: general transcription factor IIF subunit 2-like [K03139; EC 5.6.2.-]
- 111315325: general transcription factor IIF subunit 2-like [K03139; EC 5.6.2.-]
- 111285723: probable RNA polymerase II transcription factor B subunit 1-1 isoform X1 [K03141]
- 111303850: probable RNA polymerase II transcription factor B subunit 1-1 [K03141]
- 111303871: general transcription factor IIH subunit 2-like [K03142]
- 111298169: RNA polymerase II transcription factor B subunit 4-like isoform X1 [K03143]
- 111312308: RNA polymerase II transcription factor B subunit 4-like isoform X1 [K03143]
- 111275060: RNA polymerase II transcription factor B subunit 2-like [K03144]
- 111281169: RNA polymerase II transcription factor B subunit 2-like isoform X1 [K03144]
- 111284065: RNA polymerase II transcription factor B subunit 2-like isoform X1 [K03144]
- CYCH;1 (111277305): cyclin-H1-1 isoform X1 [K06634]
- 111292020: uncharacterized protein LOC111292020 [K10842]
- 111289829: DNA repair helicase XPB1 isoform X1 [K10843; EC 5.6.2.4]
- 111306811: DNA repair helicase XPB1-like isoform X1 [K10843; EC 5.6.2.4]
- 111283666: DNA repair helicase XPD isoform X1 [K10844; EC 5.6.2.3]
- 111305776: RNA polymerase II transcription factor B subunit 5 [K10845]
- 111274800: transcription initiation factor TFIID subunit 8 [K14649]
- 111293145: transcription initiation factor TFIID subunit 8-like [K14649]
- 111296091: transcription initiation factor TFIID subunit 8-like [K14649]
- 111299668: transcription initiation factor TFIID subunit 8-like [K14649]
- 111311825: transcription initiation factor TFIID subunit 8-like isoform X1 [K14649]
